# Arginine and proline metabolism - Entamoeba dispar
KEGG pathway edi00330
Organism: Entamoeba dispar (Eukaryotes > Protists > Amoebozoa > Entamoeba)
The steps and any description are KEGG's general ones. This genome's genes are matched to them by orthology.
Class: Metabolism > Amino acid metabolism

Polyamine biosynthesis, arginine => ornithine => putrescine (module M00134, complete in this genome)
(1) L-Arginine => L-Ornithine. L-Arginine + H2O <=> L-Ornithine + Urea (R00551, EC 3.5.3.1). Catalysed by arginase: EDI_168450.
(2) L-Ornithine => Putrescine. L-Ornithine <=> Putrescine + CO2 (R00670, EC 4.1.1.17). Catalysed by ornithine decarboxylase: EDI_129800.

Further reactions
  N4-Acetylaminobutanal => 4-Acetamidobutanoate. N4-Acetylaminobutanal + NAD+ + H2O <=> 4-Acetamidobutanoate + NADH + H+ (R05050, EC 1.2.1.3). Catalysed by aldehyde dehydrogenase (NAD+): EDI_256950.
  4-Aminobutyraldehyde => 4-Aminobutanoate. 4-Aminobutyraldehyde + NADP+ + H2O <=> 4-Aminobutanoate + NADPH + H+ (R01986, EC 1.2.1.3). Catalysed by aldehyde dehydrogenase (NAD+): EDI_256950.
  4-Aminobutyraldehyde => 4-Aminobutanoate. 4-Aminobutyraldehyde + NAD+ + H2O <=> 4-Aminobutanoate + NADH + H+ (R02549, EC 1.2.1.3). Catalysed by aldehyde dehydrogenase (NAD+): EDI_256950.
  L-erythro-4-Hydroxyglutamate => (4R)-4-Hydroxy-2-oxoglutarate. L-erythro-4-Hydroxyglutamate + 2-Oxoglutarate <=> (4R)-4-Hydroxy-2-oxoglutarate + L-Glutamate (R05052, EC 2.6.1.1). Catalysed by aspartate aminotransferase: EDI_198870.

Modules complete in this genome
  Polyamine biosynthesis, arginine => ornithine => putrescine (M00134)
